Organism: Haloarcula mannanilytica. Proteins placed by automatic annotation (unreviewed entries).

Sub-pathway: D-glyceraldehyde 3-phosphate and glycerone phosphate from D-glucose
Step 2 of 4: glucose-6-phosphate isomerase (EC 5.3.1.9). Genes: pgi (Harman_12290, A0A4C2EFX7)
  alpha-D-glucose 6-phosphate = beta-D-fructose 6-phosphate [RHEA:11816]

Sub-pathway: D-glyceraldehyde 3-phosphate from glycerone phosphate
Step 1 of 1: triose-phosphate isomerase (EC 5.3.1.1). Genes: tpiA (Harman_05710, A0A4C2EDT7)
  D-glyceraldehyde 3-phosphate = dihydroxyacetone phosphate [RHEA:18585]

Sub-pathway: pyruvate from D-glyceraldehyde 3-phosphate
Step 1 of 5: glyceraldehyde-3-phosphate dehydrogenase (phosphorylating) (EC 1.2.1.12); glyceraldehyde-3-phosphate dehydrogenase (NAD(P)(+)) (phosphorylating) (EC 1.2.1.59). Genes: gap (Harman_20060, A0A4C2EHU6)
  D-glyceraldehyde 3-phosphate + phosphate + NAD(+) = (2R)-3-phospho-glyceroyl phosphate + NADH + H(+) [RHEA:10300]
  D-glyceraldehyde 3-phosphate + phosphate + NADP(+) = (2R)-3-phospho-glyceroyl phosphate + NADPH + H(+) [RHEA:10296]
Step 2 of 5: phosphoglycerate kinase (EC 2.7.2.3). Genes: pgk (Harman_19250, A0A4C2EL01)
  (2R)-3-phosphoglycerate + ATP = (2R)-3-phospho-glyceroyl phosphate + ADP [RHEA:14801]
Step 3 of 5: phosphoglycerate mutase (2,3-diphosphoglycerate-dependent) (EC 5.4.2.11); phosphoglycerate mutase (2,3-diphosphoglycerate-independent) (EC 5.4.2.12). Genes: gpmI (Harman_10050, A0A4C2EID1)
  (2R)-2-phosphoglycerate = (2R)-3-phosphoglycerate [RHEA:15901]
Step 4 of 5: phosphopyruvate hydratase (EC 4.2.1.11). Genes: eno (Harman_08150, A0A4C2EHX3)
  (2R)-2-phosphoglycerate = phosphoenolpyruvate + H2O [RHEA:10164]
Step 5 of 5: pyruvate kinase (EC 2.7.1.40). Genes: Harman_04280 (A0A4C2EIR2)
  pyruvate + ATP = phosphoenolpyruvate + ADP + H(+) [RHEA:18157]

Pathway: glycolysis (carbohydrate degradation) in Haloarcula mannanilytica.
